Organism: Cicer arietinum

Inferred computationally, by protein orthology, from the curated rice pathway; names of forms and residue numbers follow that pathway's proteins.

Steps in order:

Step 1. glutamate-1-semialdehyde 2,1-aminomutase
Inputs: glutamate-1-semialdehyde
Outputs: 5-amino-levulinate
Takes place in: plastid stroma
Enzyme or catalyst: Ca_04703, glutamate-1-semialdehyde 2,1-aminomutase activity (EC 5.4.3.8)
Where:
  glutamate-1-semialdehyde = (S)-4-amino-5-oxopentanoic acid
  5-amino-levulinate = 5-ammoniolevulinate
Next: step 2

Step 2. porphobilinogen synthase
Inputs: 2 5-amino-levulinate
Outputs: PBG + 2 H2O
Takes place in: plastid stroma
Enzyme or catalyst: Ca_12648, porphobilinogen synthase activity (EC 4.2.1.24)
Where:
  PBG = porphobilinogen(1-)
Next: step 3

Step 3. hydroxymethylbilane synthase
Inputs: 4 PBG + H2O
Outputs: 4 NH3 + HMBL
Takes place in: plastid stroma
Enzyme or catalyst: Ca_11146, hydroxymethylbilane synthase activity (EC 2.5.1.61)
Where:
  HMBL = preuroporphyrinogen(8-)
Next: step 4

Step 4. uroporphyrinogen-III synthase
Inputs: HMBL
Outputs: H2O + uroporphyrinogen-III
Takes place in: plastid stroma
Enzyme or catalyst: Ca_01528, uroporphyrinogen-III synthase activity (EC 4.2.1.75)

Members (4): Ca_01528, Ca_04703, Ca_11146, Ca_12648

These steps make up the pathway: Tetrapyrrole biosynthesis I
Plant Reactome R-CAR-4827054; GO: tetrapyrrole biosynthetic process (GO:0033014)

Part of: Cofactor biosyntheses